Pathway: Selenocompound metabolism - Ylistrum balloti (Ballot's saucer scallop)
KEGG pathway yba00450
Organism: Ylistrum balloti (Ballot's saucer scallop) (Eukaryotes > Animals > other Protostomes > Mollusks)
The steps and any description are KEGG's general ones. This genome's genes are matched to them by orthology.
Only part of this genome's gene assignments is listed here.
Class: Metabolism > Metabolism of other amino acids

Reactions
L-Selenocysteine => L-Alanine + Hydrogen selenide. L-Selenocysteine + Reduced acceptor <=> Hydrogen selenide + L-Alanine + Acceptor (R03599, EC 4.4.1.16). Catalysed by selenocysteine lyase: 132559890.
Hydrogen selenide => Selenophosphoric acid. ATP + Hydrogen selenide + H2O <=> AMP + Selenophosphoric acid + Orthophosphate (R03595, EC 2.7.9.3). Catalysed by selenide, water dikinase: 132543421.
O-Phosphoseryl-tRNA(Sec) + Selenophosphoric acid => L-Selenocysteinyl-tRNA(Sec). O-Phosphoseryl-tRNA(Sec) + Selenophosphoric acid + H2O <=> L-Selenocysteinyl-tRNA(Sec) + 2 Orthophosphate (R08224, EC 2.9.1.2). Catalysed by O-phospho-L-seryl-tRNASec:L-selenocysteinyl-tRNA synthase: 132561043.
Selenate => Adenylyl selenate. ATP + Selenate <=> Diphosphate + Adenylyl selenate (R04929, EC 2.7.7.4). Catalysed by sulfate adenylyltransferase: 132564537.
Se-Methyl-L-selenocysteine => Methaneselenol. Se-Methyl-L-selenocysteine + H2O <=> Pyruvate + Ammonia + Methaneselenol (R09366, EC 4.4.1.13). Catalysed by kynurenine---oxoglutarate transaminase / cysteine-S-conjugate beta-lyase / glutamine---phenylpyruvate transaminase: 132546130, 132546452.
Se-Methyl-L-selenocysteine => Methylselenopyruvate. Se-Methyl-L-selenocysteine + 4-Methylthio-2-oxobutanoic acid <=> Methylselenopyruvate + L-Methionine (R09373, EC 2.6.1.-). Catalysed by kynurenine---oxoglutarate transaminase / cysteine-S-conjugate beta-lyase / glutamine---phenylpyruvate transaminase: 132546130, 132546452.
L-Selenocystathionine => Selenohomocysteine. L-Selenocystathionine + H2O <=> Selenohomocysteine + Ammonia + Pyruvate (R04941, EC 4.4.1.13). Catalysed by kynurenine---oxoglutarate transaminase / cysteine-S-conjugate beta-lyase / glutamine---phenylpyruvate transaminase: 132546130, 132546452.
Selenohomocysteine => L-Selenomethionine. Selenohomocysteine + 5-Methyltetrahydropteroyltri-L-glutamate <=> L-Selenomethionine + Tetrahydropteroyltri-L-glutamate (R09365, EC 2.1.1.13, 2.1.1.14). Catalysed by 5-methyltetrahydrofolate--homocysteine methyltransferase: 132562936; 5-methyltetrahydropteroyltriglutamate--homocysteine methyltransferase: 132564812.
Selenite => Hydrogen selenide. Hydrogen selenide + 3 NADP+ + 3 H2O <=> Selenite + 3 NADPH + 5 H+ (R03596, EC 1.8.1.9). Catalysed by thioredoxin reductase (NADPH): 132562462.
L-Seryl-tRNA(Sec) => O-Phosphoseryl-tRNA(Sec). L-Seryl-tRNA(Sec) + ATP <=> O-Phosphoseryl-tRNA(Sec) + ADP (R08223, EC 2.7.1.164). Catalysed by O-phosphoseryl-tRNA(Sec) kinase: 132556224.
Methylselenic acid => Methaneselenol. 2 NADPH + 2 H+ + Methylselenic acid <=> 2 NADP+ + 2 H2O + Methaneselenol (R09372, EC 1.8.1.9). Catalysed by thioredoxin reductase (NADPH): 132562462.
